Pathway: Arginine biosynthesis - Saccharothrix syringae
KEGG pathway ssyi00220
Organism: Saccharothrix syringae (Prokaryotes > Bacteria > Actinomycetota > Saccharothrix)
The steps and any description are KEGG's general ones. This genome's genes are matched to them by orthology.
Class: Metabolism > Amino acid metabolism

Ornithine-ammonia cycle (module M00978, complete in this genome)
(1) Ammonia => L-Glutamine. ATP + L-Glutamate + Ammonia <=> ADP + Orthophosphate + L-Glutamine (R00253, EC 6.3.1.2). Catalysed by glutamine synthetase: EKG83_04775, glnA (EKG83_04920), EKG83_35035, EKG83_38855.
(2) L-Glutamine => Carbamoyl phosphate. 2 ATP + L-Glutamine + HCO3- + H2O <=> 2 ADP + Orthophosphate + L-Glutamate + Carbamoyl phosphate (R00575, EC 6.3.5.5). Catalysed by carbamoyl-phosphate synthase large subunit: EKG83_26435, EKG83_35915; carbamoyl-phosphate synthase small subunit: EKG83_35920.
(3) Carbamoyl phosphate => L-Citrulline. Carbamoyl phosphate + L-Ornithine <=> Orthophosphate + L-Citrulline (R01398, EC 2.1.3.3). Catalysed by ornithine carbamoyltransferase: argF (EKG83_37380).
(4) L-Citrulline => N-(L-Arginino)succinate. ATP + L-Citrulline + L-Aspartate <=> AMP + Diphosphate + N-(L-Arginino)succinate (R01954, EC 6.3.4.5). Catalysed by argininosuccinate synthase: EKG83_31130, EKG83_37370.
(5) N-(L-Arginino)succinate => L-Arginine. N-(L-Arginino)succinate <=> Fumarate + L-Arginine (R01086, EC 4.3.2.1). Catalysed by argininosuccinate lyase: argH (EKG83_37365).
(6) L-Arginine => CO2 + Ammonia. L-Arginine + 2 H2O <=> L-Ornithine + CO2 + 2 Ammonia (R13308, EC 3.5.3.27). Catalysed by arginine dihydrolase: EKG83_44265.

Ornithine biosynthesis, glutamate => ornithine (module M00028, complete in this genome)
(1) L-Glutamate => N-Acetyl-L-glutamate. Acetyl-CoA + L-Glutamate <=> CoA + N-Acetyl-L-glutamate (R00259, EC 2.3.1.1). Catalysed by amino-acid N-acetyltransferase: EKG83_38930; glutamate N-acetyltransferase / amino-acid N-acetyltransferase: argJ (EKG83_37395); N-acetylglutamate synthase: EKG83_04075.
(2) N-Acetyl-L-glutamate => N-Acetyl-L-glutamate 5-phosphate. ATP + N-Acetyl-L-glutamate <=> ADP + N-Acetyl-L-glutamate 5-phosphate (R02649, EC 2.7.2.8). Catalysed by acetylglutamate kinase: argB (EKG83_37390).
(3) N-Acetyl-L-glutamate 5-phosphate => N-Acetyl-L-glutamate 5-semialdehyde. N-Acetyl-L-glutamate 5-semialdehyde + Orthophosphate + NADP+ <=> N-Acetyl-L-glutamate 5-phosphate + NADPH + H+ (R03443, EC 1.2.1.38). Catalysed by N-acetyl-gamma-glutamyl-phosphate reductase: EKG83_37400.
(4) N-Acetyl-L-glutamate 5-semialdehyde => N-Acetylornithine. N-Acetylornithine + 2-Oxoglutarate <=> N-Acetyl-L-glutamate 5-semialdehyde + L-Glutamate (R02283, EC 2.6.1.11). Catalysed by acetylornithine/N-succinyldiaminopimelate aminotransferase: EKG83_37385.
(5) N-Acetylornithine <=> L-Ornithine. N-Acetylornithine + L-Glutamate <=> L-Ornithine + N-Acetyl-L-glutamate (R02282, EC 2.3.1.35). Catalysed by glutamate N-acetyltransferase / amino-acid N-acetyltransferase: argJ.

Ornithine biosynthesis, mediated by LysW, glutamate => ornithine (module M00763, partly present)
(1) L-Glutamate => LysW-L-glutamate. Reaction R10929. No gene is listed for this step.
(2) LysW-L-glutamate => LysW-L-glutamyl 5-phosphate. LysW-L-glutamate + ATP <=> LysW-L-glutamyl 5-phosphate + ADP (R10930, EC 2.7.2.19). Catalysed by [amino group carrier protein]-L-2-aminoadipate/L-glutamate 6-kinase: EKG83_30600.
(3) LysW-L-glutamyl 5-phosphate => LysW-L-glutamate 5-semialdehyde. LysW-L-glutamyl 5-phosphate + NADPH + H+ <=> LysW-L-glutamate 5-semialdehyde + NADP+ + Orthophosphate (R10931, EC 1.2.1.106). Catalysed by [amino group carrier protein]-6-phospho-L-2-aminoadipate/5-phospho-L-glutamate reductase: EKG83_30605.
(4) LysW-L-glutamate 5-semialdehyde => LysW-L-ornithine. Reaction R10932. No gene is listed for this step.
(5) LysW-L-ornithine => L-Ornithine. LysW-L-ornithine + H2O <=> L-Ornithine + alpha-Aminoadipate carrier protein LysW (R10933, EC 3.5.1.132). Catalysed by [amino group carrier protein]-lysine/ornithine hydrolase: EKG83_30595.

Further reactions
  L-Glutamate <=> Ammonia. L-Glutamate + NAD+ + H2O <=> 2-Oxoglutarate + Ammonia + NADH + H+ (R00243, EC 1.4.1.2). Catalysed by glutamate dehydrogenase: EKG83_06565.
  L-Glutamate <=> Ammonia. L-Glutamate + NADP+ + H2O <=> 2-Oxoglutarate + Ammonia + NADPH + H+ (R00248, EC 1.4.1.4). Catalysed by glutamate dehydrogenase (NADP+): EKG83_41175.
  L-Arginine <=> L-Citrulline. L-Arginine + H2O <=> L-Citrulline + Ammonia (R00552, EC 3.5.3.6). Catalysed by arginine deiminase: EKG83_00440.
  L-Arginine <=> L-Citrulline. 2 L-Arginine + 3 Reduced flavodoxin + 4 Oxygen <=> 2 L-Citrulline + 2 Nitric oxide + 3 Oxidized flavodoxin + 4 H2O (R11711, EC 1.14.14.47). Catalysed by nitric-oxide synthase, bacterial: EKG83_07520, EKG83_46180.
  L-Glutamine => Ammonia. L-Glutamine + H2O <=> L-Glutamate + Ammonia (R00256, EC 3.5.1.2, 6.3.5.5). Catalysed by carbamoyl-phosphate synthase large subunit: EKG83_26435, EKG83_35915; carbamoyl-phosphate synthase small subunit: EKG83_35920; phosphoribosylformylglycinamidine synthase subunit PurQ / glutaminase: purQ (EKG83_45415).
  Urea => Ammonia + HCO3-. Urea + 2 H2O <=> HCO3- + 2 Ammonia (R13420, EC 3.5.1.5). Catalysed by urease subunit alpha: EKG83_02640; urease subunit beta: EKG83_02635; urease subunit gamma: EKG83_02630.
  2-Oxoglutarate => L-Glutamate. L-Aspartate + 2-Oxoglutarate <=> Oxaloacetate + L-Glutamate (R00355, EC 2.6.1.1). Catalysed by aspartate aminotransferase: EKG83_25930, EKG83_32995, EKG83_44145.

Other genes on the map
  EKG83_30615: lysine biosynthesis protein LysW [K05826]

Compounds on the reference map, across all species
CO2; Ammonia; L-Glutamate; 2-Oxoglutarate; L-Aspartate; L-Arginine; L-Glutamine; L-Ornithine; Urea; Fumarate; Carbamoyl phosphate; L-Citrulline; N-Acetylornithine; N-Acetyl-L-glutamate; Urea-1-carboxylate; N-Acetyl-L-glutamate 5-semialdehyde; N-(L-Arginino)succinate; N-Acetyl-L-glutamate 5-phosphate; N-Acetyl-L-citrulline; LysW-L-glutamate; LysW-L-glutamyl 5-phosphate; LysW-L-glutamate 5-semialdehyde; LysW-L-ornithine

Modules complete in this genome
  Ornithine biosynthesis, glutamate => ornithine (M00028)
  Arginine biosynthesis, ornithine => arginine (M00844)
  Ornithine-ammonia cycle (M00978)

Related pathways
  Citrate cycle (TCA cycle); Pyrimidine metabolism; Alanine, aspartate and glutamate metabolism; Arginine and proline metabolism; D-Amino acid metabolism; Nitrogen metabolism
